MapMan bin: Photosynthesis > photophosphorylation > photosystem II > assembly > assembly factor (Psb29)
Species: Schrenkiella parvula
Database: MapMan bin assignment (PLAZA 5.0)
Identifier: 1.1.1.3.10
Parent bin: Photosynthesis > photophosphorylation > photosystem II > assembly

Genes assigned to this bin (1):
- Sp3g34160
